Sulfur relay system - Microbacterium maritypicum
KEGG pathway mliq04122
Organism: Microbacterium maritypicum (Prokaryotes > Bacteria > Actinomycetota > Microbacterium)
Genes are placed on KEGG's reference pathway by orthology. The organism may not use every step.
Class: Genetic Information Processing > Folding, sorting and degradation

[Interactions and regulation (reference wiring, genes placed by orthology)]
NMQ05_09520 [iscS]/NMQ05_11925 [iscS] activates NMQ05_08525 [TST]/NMQ05_17485 [TST].
NMQ05_01705 [moaD] binds NMQ05_01720 [moeZR].
NMQ05_01705 [moaD] activates NMQ05_01700 [MOCS2B].
NMQ05_09520 [iscS]/NMQ05_11925 [iscS] activates NMQ05_01720 [moeZR].

[Genes]
NMQ05_09520: cysteine desulfurase [K04487; EC 2.8.1.7]
NMQ05_11925: cysteine desulfurase [K04487; EC 2.8.1.7]
NMQ05_08525: sulfurtransferase [K01011; EC 2.8.1.1, 2.8.1.2]
NMQ05_17485: sulfurtransferase [K01011; EC 2.8.1.1, 2.8.1.2]
mnmA (NMQ05_09515): tRNA 2-thiouridine(34) synthase MnmA [K00566; EC 2.8.1.13]
NMQ05_01700: molybdenum cofactor biosynthesis protein MoaE [K03635; EC 2.8.1.12]
moaA (NMQ05_01755): GTP 3',8-cyclase MoaA [K03639; EC 4.1.99.22]
NMQ05_01705: MoaD/ThiS family protein [K03636]
NMQ05_01720: HesA/MoeB/ThiF family protein [K21147; EC 2.7.7.80, 2.7.7.-, 2.8.1.11, 2.8.1.-]
moaC (NMQ05_01710): cyclic pyranopterin monophosphate synthase MoaC [K03637; EC 4.6.1.17]
